Organism: Brassica napus
Source: MapMan bin assignment (PLAZA 5.0)

Genes assigned to this bin (2):
- A03p34160
- C03p41550

MapMan bin: Multi-process regulation > phosphatidylinositol and inositol phosphate system > biosynthesis > lyso-phosphatidylinositol acyltransferase (LPIAT)
Identifier: 27.5.1.2
Parent bin: Multi-process regulation > phosphatidylinositol and inositol phosphate system > biosynthesis
